Sulfur relay system - Dehalobacter sp. CF
KEGG pathway dec04122
Organism: Dehalobacter sp. CF (Prokaryotes > Bacteria > Clostridia > Dehalobacter)
The steps and any description are KEGG's general ones. This genome's genes are matched to them by orthology.
Class: Genetic Information Processing > Folding, sorting and degradation

Interactions and regulation (reference wiring, genes placed by orthology):
- Key: -> activation, -| inhibition, => induced expression, =| repressed expression, --- binding, -+- dissociation, ..> indirect effect, -/- lost interaction, ... state change.
- DCF50_p455 [iscS] -> DCF50_p2971 [tusA]

Genes:
- DCF50_p455: Cysteine desulfurase [K04487; EC 2.8.1.7]
- DCF50_p2971: hypothetical protein [K04085; EC 2.8.1.-]
- DCF50_p1748: tRNA (5-methylaminomethyl-2-thiouridylate)-methyltransferase [K00566; EC 2.8.1.13]
- DCF50_p457: tRNA (5-methylaminomethyl-2-thiouridylate)-methyltransferase [K00566; EC 2.8.1.13]
- moaA (DCF50_p1643): Molybdenum cofactor biosynthesis protein MoaA [K03639; EC 4.1.99.22]
- moaC (DCF50_p1642): Molybdenum cofactor biosynthesis protein MoaC [K03637; EC 4.6.1.17]
- mog (DCF50_p1641): putative [Fe] hydrogenase (Fe-only hydrogenase) (ferredoxin bidirectional hydrogenase), subunit gamma (hymA-like) [K03831; EC 2.7.7.75]
